Organism: Actinacidiphila bryophytorum DS3, genome GCF_024927965.1 (Actinomycetota); 6 of 9 orthologous groups of one pathway present.

- SecA, Preprotein translocase subunit SecA (COG0653): NYE86_RS05225 (WP_205048334.1, 934 aa)
- SecE, Preprotein translocase subunit SecE (COG0690): NYE86_RS31610 (WP_205044637.1, 94 aa)
- SecY, Preprotein translocase subunit SecY (COG0201): NYE86_RS31315 (WP_259441911.1, 438 aa)
- Srp, Signal recognition particle GTPase Srp/Ffh (COG0541): NYE86_RS26885 (WP_259441227.1, 520 aa)
- FtsY, Signal recognition particle GTPase FtsY (COG0552): NYE86_RS26915 (WP_259441233.1, 403 aa)
- YidC, Membrane protein insertase Oxa1/YidC/SpoIIIJ (COG0706): NYE86_RS36005 (WP_259443127.1, 417 aa)
Not found in this genome: SecB (COG1952), SecG (COG1314), Oxa1 (COG1422)

Pathway or system: Sec pathway.
